Terpenoid backbone biosynthesis in Flavobacterium frigidarium
Subsystem of Flavobacterium_frigidarium_A3_bc50__testmultiplegenomes.RAST.fbamodel (TheMEMOLab/SalmonMicrobialGenomeAtlas_SMGA), a genome-scale metabolic model of Flavobacterium frigidarium. It holds 10 reactions and 6 genes.
The model file names no subsystems; reactions are grouped by the subsystem or pathway that their identifiers have in BiGG, VMH, KEGG or MetaCyc, so a group may be only a fragment of its pathway.

1. Mevalonate NADP plus oxidoreductase CoA acylating, EC 1.1.1.34
   2 NADPH + 2 H+ + HMG-CoA => 2 NADP + CoA + Mevalonic acid  (cytosol_0)
   Genes: Flavobacterium_frigidarium_A3_bc50__testmultiplegenomes.RAST.CDS.563

2. ATP:(R)-mevalonate 5-phosphotransferase, EC 2.7.1.36
   ATP + Mevalonic acid => ADP + H+ + 5-phosphomevalonate  (cytosol_0)
   Genes: Flavobacterium_frigidarium_A3_bc50__testmultiplegenomes.RAST.CDS.562

3. ATP:(R)-5-phosphomevalonate phosphotransferase, EC 2.7.4.2
   ATP + H+ + 5-phosphomevalonate => ADP + 5-diphosphomevalonate  (cytosol_0)
   Genes: Flavobacterium_frigidarium_A3_bc50__testmultiplegenomes.RAST.CDS.524

4. ATP R 5 diphosphomevalonate carboxy lyase adding ATP isopentenyl diphosphate forming, EC 4.1.1.33
   ATP + 5-diphosphomevalonate => ADP + Phosphate + CO2 + Isopentenyldiphosphate  (cytosol_0)
   Genes: Flavobacterium_frigidarium_A3_bc50__testmultiplegenomes.RAST.CDS.527

5. trans trans Farnesyl diphosphate isopentenyl diphosphate farnesyltranstransferase, EC 2.5.1.29
   Isopentenyldiphosphate + Farnesyldiphosphate => PPi + H+ + Geranylgeranyl diphosphate  (cytosol_0)
   Genes: Flavobacterium_frigidarium_A3_bc50__testmultiplegenomes.RAST.CDS.353

6. Isopentenyl-diphosphate delta3-delta2-isomerase, EC 5.3.3.2
   Isopentenyldiphosphate <=> DMAPP  (cytosol_0)
   Genes: Flavobacterium_frigidarium_A3_bc50__testmultiplegenomes.RAST.CDS.801

7. Dimethylallyl-diphosphate:isopentenyl-diphosphate, EC 2.5.1.1
   DMAPP + Isopentenyldiphosphate => Geranyldiphosphate + H+ + PPi  (cytosol_0)
   Genes: unknown gene

8. Geranyl-diphosphate:isopentenyl-diphosphate geranyltrans-transferase, EC 2.5.1.10
   Isopentenyldiphosphate + Geranyldiphosphate => Farnesyldiphosphate + PPi + H+  (cytosol_0)
   Genes: unknown gene

9. (2E,6E)-farnesyl-diphosphate:isopentenyl-diphosphate farnesyltranstransferase (adding 4 isopentenyl units), EC 2.5.1.30
   4 Isopentenyldiphosphate + Farnesyldiphosphate => 4 H+ + all-trans-Heptaprenyl diphosphate + 4 PPi  (cytosol_0)
   Genes: unknown gene

10. 2E 6E farnesyl diphosphate isopentenyl diphosphate cistransferase adding 8 isopentenyl units, EC 2.5.1.31
   trans,trans,cis-Geranylgeranyl diphosphate + 7 Isopentenyldiphosphate => Bactoprenyl diphosphate + 7 PPi + 7 H+  (cytosol_0)
   Genes: unknown gene